One subsystem of EMBL GEMs Algibacter aquaticus SK 16, a genome-scale metabolic model of Algibacter aquaticus SK 16: 5 reactions and 2 genes.
The model file names no subsystems; reactions are grouped by the subsystem or pathway that their identifiers have in BiGG, VMH, KEGG or MetaCyc, so a group may be only a fragment of its pathway.

reaction | equation | compartment | EC | gene rule | PMID
4 hydroxyphenylacetate 3 monooxygenase FADH2 | Flavin adenine dinucleotide reduced + O2 + 4-Hydroxyphenylacetate → Flavin adenine dinucleotide oxidized + H2O + 3-4-Dihydroxyphenylacetate | cytosol | 1.14.14.9 | - | -
3 4 dihydroxyphenylacetate 2 3 dioxygenase | O2 + 3-4-Dihydroxyphenylacetate → H+ + 2-Hydroxy-5-carboxymethylmuconate-Semialdehyde | cytosol | 1.13.11.15 | - | -
4 carboxy 2 hydroxymuconate 6 semialdehyde dehydrogenase | H2O + Nicotinamide adenine dinucleotide + 2-Hydroxy-5-carboxymethylmuconate-Semialdehyde → 2 H+ + Nicotinamide adenine dinucleotide - reduced + 5-Carboxymethyl-2-hydroxymuconate | cytosol | 1.2.1.60 | WP_069829304.1 | -
5 carboxymethyl 2 hydroxymuconate delta isomerase | 5-Carboxymethyl-2-hydroxymuconate → 5-Carboxy-2-oxohept-3-enedioate | cytosol | 5.3.3.10 | - | -
5 carboxy 2 oxohept 3 enedioate decarboxylation | H+ + 5-Carboxy-2-oxohept-3-enedioate → CO2 + 2-Hydroxyhepta-2-4-dienedioate | cytosol | - | WP_069831176.1 | -

Genes: WP_069829304.1, WP_069831176.1

Subsystem: 4 hydroxyphenylacetate catabolism